Pathway: Acarbose and validamycin biosynthesis - Deinococcus actinosclerus
KEGG pathway dab00525
Organism: Deinococcus actinosclerus (Prokaryotes > Bacteria > Deinococcota > Deinococcus)
Genes are placed on KEGG's reference pathway by orthology. The organism may not use every step.
Class: Metabolism > Biosynthesis of other secondary metabolites

Reactions:
  Acarbose => Acarbose 7IV-phosphate. ATP + Acarbose <=> ADP + Acarbose 7IV-phosphate (R11184, EC 2.7.1.187). Catalysed by acarbose 7IV-phosphotransferase: AUC44_13735.
  D-Glucose 1-phosphate => dTDP-glucose. dTTP + D-Glucose 1-phosphate <=> Diphosphate + dTDP-glucose (R02328, EC 2.7.7.24). Catalysed by glucose-1-phosphate thymidylyltransferase: AUC44_13690, AUC44_14990, AUC44_15020.
